Organism: Flavobacterium rakeshii. Proteins placed by automatic annotation (unreviewed entries).

Sub-pathway: L-lysine from L-alpha-aminoadipate (fungal route)
Step 3 of 3: saccharopine dehydrogenase (NAD(+), L-lysine-forming) (EC 1.5.1.7). Genes: GN157_00995 (A0A6N8H9L4)
  L-saccharopine + NAD(+) + H2O = L-lysine + 2-oxoglutarate + NADH + H(+) [RHEA:12440]

Pathway: L-lysine biosynthesis via AAA pathway (amino-acid biosynthesis) in Flavobacterium rakeshii.
